Oxidative phosphorylation in Paenibacillus silvestris

Class: Energy metabolism. Proteins placed by automatic annotation (unreviewed entries).

Member: cytochrome-c oxidase (EC 7.1.1.9). Genes: ctaD (GQF01_17260, A0A6L8V2D1)
  4 Fe(II)-[cytochrome c] + O2 + 8 H(+)(in) = 4 Fe(III)-[cytochrome c] + 2 H2O + 4 H(+)(out) [RHEA:11436]
